Organism: Schrenkiella parvula
Source: MapMan bin assignment (PLAZA 5.0)

Genes assigned to this bin (1):
- Sp3g18430

MapMan bin: Chromatin organisation > DNA methylation > RNA-directed DNA methylation (RdDM) pathway > ribonuclease (RTL2)
Identifier: 12.5.1.12
Parent bin: Chromatin organisation > DNA methylation > RNA-directed DNA methylation (RdDM) pathway
